Lipoprotein biosynthesis (N-acyl transfer) in Acinetobacter colistiniresistens

Class: Protein modification. Proteins placed by automatic annotation (unreviewed entries).

Member: apolipoprotein N-acyltransferase (EC 2.3.1.269). Genes: lnt (F889_03926, N9PF34)
  N-terminal S-1,2-diacyl-sn-glyceryl-L-cysteinyl-[lipoprotein] + a glycerophospholipid = N-acyl-S-1,2-diacyl-sn-glyceryl-L-cysteinyl-[lipoprotein] + a 2-acyl-sn-glycero-3-phospholipid + H(+) [RHEA:48228]
